L-histidine biosynthesis in Paracoccus limosus

Class: Amino-acid biosynthesis. Proteins placed by automatic annotation (unreviewed entries).

Sub-pathway: L-histidine from 5-phospho-alpha-D-ribose 1-diphosphate
Step 1 of 9: ATP phosphoribosyltransferase (EC 2.4.2.17). Genes: GL279_16715 (A0A844H9V5)
  1-(5-phospho-beta-D-ribosyl)-ATP + diphosphate = 5-phospho-alpha-D-ribose 1-diphosphate + ATP [RHEA:18473]
Step 2 of 9: phosphoribosyl-ATP diphosphatase (EC 3.6.1.31). Genes: hisE (GL279_00625, A0A844H1H1)
  1-(5-phospho-beta-D-ribosyl)-ATP + H2O = 1-(5-phospho-beta-D-ribosyl)-5'-AMP + diphosphate + H(+) [RHEA:22828]
Step 3 of 9: phosphoribosyl-AMP cyclohydrolase (EC 3.5.4.19); phosphoribosyl-ATP diphosphatase (EC 3.6.1.31). Genes: hisI (GL279_10215, A0A844H5U6)
  1-(5-phospho-beta-D-ribosyl)-5'-AMP + H2O = 1-(5-phospho-beta-D-ribosyl)-5-[(5-phospho-beta-D-ribosylamino)methylideneamino]imidazole-4-carboxamide [RHEA:20049]
  1-(5-phospho-beta-D-ribosyl)-ATP + H2O = 1-(5-phospho-beta-D-ribosyl)-5'-AMP + diphosphate + H(+) [RHEA:22828]
Step 4 of 9: 1-(5-phosphoribosyl)-5-[(5-phosphoribosylamino)methylideneamino]imidazole-4-carboxamide isomerase (EC 5.3.1.16). Genes: hisA (GL279_00635, A0A844H0V7)
  1-(5-phospho-beta-D-ribosyl)-5-[(5-phospho-beta-D-ribosylamino)methylideneamino]imidazole-4-carboxamide = 5-[(5-phospho-1-deoxy-D-ribulos-1-ylimino)methylamino]-1-(5-phospho-beta-D-ribosyl)imidazole-4-carboxamide [RHEA:15469]
Step 5 of 9: imidazole glycerol-phosphate synthase (EC 4.3.2.10). Genes: hisF (GL279_00630, A0A844GXF2)
  5-[(5-phospho-1-deoxy-D-ribulos-1-ylimino)methylamino]-1-(5-phospho-beta-D-ribosyl)imidazole-4-carboxamide + L-glutamine = D-erythro-1-(imidazol-4-yl)glycerol 3-phosphate + 5-amino-1-(5-phospho-beta-D-ribosyl)imidazole-4-carboxamide + L-glutamate + H(+) [RHEA:24793]
Step 5 of 9: imidazole glycerol-phosphate synthase (EC 4.3.2.10); glutaminase (EC 3.5.1.2). Genes: hisH (GL279_00645, A0A844GZ80)
  5-[(5-phospho-1-deoxy-D-ribulos-1-ylimino)methylamino]-1-(5-phospho-beta-D-ribosyl)imidazole-4-carboxamide + L-glutamine = D-erythro-1-(imidazol-4-yl)glycerol 3-phosphate + 5-amino-1-(5-phospho-beta-D-ribosyl)imidazole-4-carboxamide + L-glutamate + H(+) [RHEA:24793]
  L-glutamine + H2O = L-glutamate + NH4(+) [RHEA:15889]
Step 6 of 9: imidazoleglycerol-phosphate dehydratase (EC 4.2.1.19). Genes: hisB (GL279_00650, A0A844GWN5)
  D-erythro-1-(imidazol-4-yl)glycerol 3-phosphate = 3-(imidazol-4-yl)-2-oxopropyl phosphate + H2O [RHEA:11040]
Step 7 of 9: histidinol-phosphate transaminase (EC 2.6.1.9). Genes: hisC (GL279_14145, A0A844H7N7)
  L-histidinol phosphate + 2-oxoglutarate = 3-(imidazol-4-yl)-2-oxopropyl phosphate + L-glutamate [RHEA:23744]
Step 9 of 9: histidinol dehydrogenase (EC 1.1.1.23). Genes: hisD (GL279_16815, A0A844H9X1)
  L-histidinol + 2 NAD(+) + H2O = L-histidine + 2 NADH + 3 H(+) [RHEA:20641]
